# Phenylalanine, tyrosine and tryptophan biosynthesis - Choristoneura fumiferana (eastern spruce budworm)
KEGG pathway cfum00400
Organism: Choristoneura fumiferana (eastern spruce budworm) (Eukaryotes > Animals > Insects > Lepidoptera)
The steps and any description are KEGG's general ones. This genome's genes are matched to them by orthology.
Only part of this genome's gene assignments is listed here.
Class: Metabolism > Amino acid metabolism

Reactions:
* Phenylpyruvate <=> L-Phenylalanine. L-Phenylalanine + 2-Oxoglutarate <=> Phenylpyruvate + L-Glutamate (R00694, EC 2.6.1.1, 2.6.1.5). Catalysed by tyrosine aminotransferase: Tat (141426714); aspartate aminotransferase, cytoplasmic: Got1 (141431116), 141445226; aspartate aminotransferase, mitochondrial: 141426119, Got2 (141426842).
* 3-(4-Hydroxyphenyl)pyruvate <=> L-Tyrosine. L-Tyrosine + 2-Oxoglutarate <=> 3-(4-Hydroxyphenyl)pyruvate + L-Glutamate (R00734, EC 2.6.1.1, 2.6.1.5). Catalysed by tyrosine aminotransferase: Tat; aspartate aminotransferase, cytoplasmic: Got1, 141445226; aspartate aminotransferase, mitochondrial: 141426119, Got2.
* L-Phenylalanine => L-Tyrosine. Tetrahydrobiopterin + L-Phenylalanine + Oxygen <=> Dihydrobiopterin + L-Tyrosine + H2O (R01795, EC 1.14.16.1). Catalysed by phenylalanine-4-hydroxylase: PAH (141431941).
